Organism: Candidatus Pantoea floridensis. Proteins placed by automatic annotation (unreviewed entries).

Sub-pathway: L-glutamate 5-semialdehyde from L-glutamate
Step 1 of 2: glutamate 5-kinase (EC 2.7.2.11). Genes: proB (SAMN06273570_0943, A0A286BR82)
  L-glutamate + ATP = L-glutamyl 5-phosphate + ADP [RHEA:14877]
Step 2 of 2: glutamate-5-semialdehyde dehydrogenase (EC 1.2.1.41). Genes: proA (SAMN06273570_0942, A0A286BR47)
  L-glutamate 5-semialdehyde + phosphate + NADP(+) = L-glutamyl 5-phosphate + NADPH + H(+) [RHEA:19541]

Sub-pathway: L-proline from L-glutamate 5-semialdehyde
Step 1 of 1: pyrroline-5-carboxylate reductase (EC 1.5.1.2). Genes: proC (SAMN06273570_0893, A0A286BR31)
  L-proline + NADP(+) = (S)-1-pyrroline-5-carboxylate + NADPH + 2 H(+) [RHEA:14109]
  L-proline + NAD(+) = (S)-1-pyrroline-5-carboxylate + NADH + 2 H(+) [RHEA:14105]

Pathway: L-proline biosynthesis (amino-acid biosynthesis) in Candidatus Pantoea floridensis.
